Organism: Coffea canephora. Proteins placed by automatic annotation (unreviewed entries).

Other members. Genes: GSCOC_T00014154001 (A0A068TLU9), GSCOC_T00026625001 (A0A068TTR2), GSCOC_T00029776001 (A0A068TUN4), GSCOC_T00026577001 (A0A068TVP2), GSCOC_T00026626001 (A0A068TVS6), GSCOC_T00028842001 (A0A068ULN9), GSCOC_T00001295001 (A0A068VIT0), GSCOC_T00001294001 (A0A068VLE4), GSCOC_T00008801001 (A0A068VQ62)

Pathway: flavonoid biosynthesis (secondary metabolite biosynthesis) in Coffea canephora.
